spermine and spermidine degradation III

Organism: Zea mays M162W
Source: MaizeGDB_E2P2_M162W E2P2 pathway table (computationally predicted pathway/genome database)

Identifier: PWY-6441
Synonyms: polyamine degradation III
Pathway class: Spermine and Spermidine Degradation
Evidence in the reference record: computational

Summary (from the reference record of this pathway):
General Background Polyamines are widespread in both prokaryotes and eukaryotes, with spermine, spermidine, and putrescine being the most abundant ones. Polyamines play important roles in cell growth and differentiation, in responses to abiotic stress such as potassium deficiency, osmotic shock, drought and salt stress, and in plant-pathogen interactions. In plants, polyamines can be degraded via two routes, the so-called terminal catabolic pathway and the back-conversion pathway. In both cases, H2O2 was produced as a by-product. In the terminal catabolic pathway, plant apoplastic polyamine oxidases (PAOs) oxidize spermine and spermidine to 1,3-diaminopropane, H2O2 and the corresponding aminoaldehydes. These compounds cannot be converted directly to other polyamines. Therefore, this route is referred to as the terminal catabolic pathway [PMID 16406305]. In the back-conversion pathway, polyamines are interconverted. The peroxisome-localized PAOs oxidize spermine to spermidine, and consequently oxidize spermidine to putrescine [PMID 18583528]. Putrescine can be further degraded by putrescine oxidase (see putrescine degradation IV). About This Pathway In the back-conversion pathway, unlike in mammals where acetyl-derivatives of spermine and spemidine are the best substrates of PAOs, the plant PAOs characterized so far act much better on spermine and/or spermidine than their acetyl-derivatives [PMID 18583528, 18703589, 16778015].

Reactions in order:
1. spermine + dioxygen + H2O => spermidine + 3-aminopropanal + hydrogen peroxide (EC 1.5.3.17, 1.5.3.16; RXN-9015)
   no enzyme is linked to this step in the database
2. spermidine + dioxygen + H2O => putrescine + 3-aminopropanal + hydrogen peroxide (EC 1.5.3.17; RXN-12089)
   enzyme: non-specific polyamine oxidase, encoded by Zm00033ab022580, Zm00033ab069860, Zm00033ab073640, Zm00033ab077660, Zm00033ab148870, Zm00033ab164330, Zm00033ab184020, Zm00033ab249440, Zm00033ab265360, Zm00033ab270450, Zm00033ab290260, Zm00033ab290270, Zm00033ab313080, Zm00033ab440880, Zm00033ab456240, Zm00033ab458700

Genes (16): Zm00033ab022580, Zm00033ab069860, Zm00033ab073640, Zm00033ab077660, Zm00033ab148870, Zm00033ab164330, Zm00033ab184020, Zm00033ab249440, Zm00033ab265360, Zm00033ab270450, Zm00033ab290260, Zm00033ab290270, Zm00033ab313080, Zm00033ab440880, Zm00033ab456240, Zm00033ab458700
